Polypeptide chain elongation in Aliishimia ponticola

Class: Protein biosynthesis. Proteins placed by automatic annotation (unreviewed entries).

Other members. Genes: efp (E4Z66_10410, A0A4S4NGN1)
